gamma-linolenate biosynthesis II (animals) in Corynebacterium pseudopelargi
Subsystem of Corynebacterium-Pseudopelargi (paromita98/RECONSTRUCTION-OF-GENOME-SCALE-METABOLIC-MODEL), a genome-scale metabolic model of Corynebacterium pseudopelargi. It holds 33 reactions and 1 gene.

1. Butanoate:CoA ligase (AMP-forming) (rxn00873_c0), EC 6.2.1.3
   ATP + CoA + Butyrate => PPi + H+ + AMP + Butyryl-CoA  (cytosol)
   Genes: NZ_CP033898_1_2130584_2132251

2. Palmitate:CoA ligase (AMP-forming) (rxn00947_c0), EC 6.2.1.3
   ATP + CoA + Palmitate => PPi + H+ + AMP + Palmitoyl-CoA  (cytosol)
   Genes: NZ_CP033898_1_2130584_2132251

3. FACOAL140(ISO) (rxn05247_c0), EC 6.2.1.3
   ATP + CoA + fa1 => PPi + AMP + fa1coa  (cytosol)
   Genes: NZ_CP033898_1_2130584_2132251

4. FACOAL150(anteiso) (rxn05248_c0), EC 6.2.1.3
   ATP + CoA + fa4 => PPi + AMP + fa4coa  (cytosol)
   Genes: NZ_CP033898_1_2130584_2132251

5. FACOAL150(ISO) (rxn05249_c0), EC 6.2.1.3
   ATP + CoA + fa3 => PPi + AMP + fa3coa  (cytosol)
   Genes: NZ_CP033898_1_2130584_2132251

6. FACOAL160(ISO) (rxn05250_c0), EC 6.2.1.3
   ATP + CoA + fa6 => PPi + AMP + fa6coa  (cytosol)
   Genes: NZ_CP033898_1_2130584_2132251

7. FACOAL170(anteiso) (rxn05251_c0), EC 6.2.1.3
   ATP + CoA + fa12 => PPi + AMP + fa12coa  (cytosol)
   Genes: NZ_CP033898_1_2130584_2132251

8. FACOAL170(ISO) (rxn05252_c0), EC 6.2.1.3
   ATP + CoA + fa11 => PPi + AMP + fa11coa  (cytosol)
   Genes: NZ_CP033898_1_2130584_2132251

9. acyl-coenzyme A ligase (rxn05736_c0), EC 6.2.1.3
   ATP + CoA + Myristic acid => PPi + H+ + AMP + Myristoyl-CoA  (cytosol)
   Genes: NZ_CP033898_1_2130584_2132251

10. fatty-acid-CoA ligase (decanoate transport via vectoral Co-A coupling) (rxn08448_c0), EC 6.2.1.3
   ATP [cytosol] + CoA [cytosol] + H+ [extracellular space] + Decanoate [extracellular space] => PPi [cytosol] + 2 H+ [cytosol] + AMP [cytosol] + Decanoyl-CoA [cytosol]
   Genes: NZ_CP033898_1_2130584_2132251

11. fatty-acid-CoA ligase (dodecanoate transport via vectoral Co-A coupling) (rxn08449_c0), EC 6.2.1.3
   ATP [cytosol] + CoA [cytosol] + H+ [extracellular space] + ddca [extracellular space] => PPi [cytosol] + 2 H+ [cytosol] + AMP [cytosol] + Lauroyl-CoA [cytosol]
   Genes: NZ_CP033898_1_2130584_2132251

12. fatty-acid-CoA ligase (tetradecanoate transport via vectoral Co-A coupling) (rxn08450_c0), EC 6.2.1.3
   ATP [cytosol] + CoA [cytosol] + H+ [extracellular space] + Myristic acid [extracellular space] => PPi [cytosol] + 2 H+ [cytosol] + AMP [cytosol] + Myristoyl-CoA [cytosol]
   Genes: NZ_CP033898_1_2130584_2132251

13. fatty-acid-CoA ligase (tetradecenoate transport via vectoral Co-A coupling) (rxn08451_c0), EC 6.2.1.3
   ATP [cytosol] + CoA [cytosol] + H+ [extracellular space] + tetradecenoate [extracellular space] => PPi [cytosol] + H+ [cytosol] + AMP [cytosol] + Tetradecenoyl-CoA [cytosol]
   Genes: NZ_CP033898_1_2130584_2132251

14. fatty-acid-CoA ligase (hexadecanoate transport via vectoral Co-A coupling) (rxn08452_c0), EC 6.2.1.3
   ATP [cytosol] + CoA [cytosol] + H+ [extracellular space] + Palmitate [extracellular space] => PPi [cytosol] + 2 H+ [cytosol] + AMP [cytosol] + Palmitoyl-CoA [cytosol]
   Genes: NZ_CP033898_1_2130584_2132251

15. fatty-acid-CoA ligase (hexadecenoate transport via vectoral Co-A coupling) (rxn08453_c0), EC 6.2.1.3
   ATP [cytosol] + CoA [cytosol] + H+ [extracellular space] + hexadecenoate [extracellular space] => PPi [cytosol] + H+ [cytosol] + AMP [cytosol] + Hexadecenoyl-CoA [cytosol]
   Genes: NZ_CP033898_1_2130584_2132251

16. fatty-acid-CoA ligase (octadecanoate transport via vectoral Co-A coupling) (rxn08454_c0), EC 6.2.1.3
   ATP [cytosol] + CoA [cytosol] + H+ [extracellular space] + ocdca [extracellular space] => PPi [cytosol] + 2 H+ [cytosol] + AMP [cytosol] + strcoa [cytosol]
   Genes: NZ_CP033898_1_2130584_2132251

17. fatty-acid-CoA ligase (octadecenoate transport via vectoral Co-A coupling) (rxn08455_c0), EC 6.2.1.3
   ATP [cytosol] + CoA [cytosol] + H+ [extracellular space] + octadecenoate [extracellular space] => PPi [cytosol] + H+ [cytosol] + AMP [cytosol] + Octadecenoyl-CoA [cytosol]
   Genes: NZ_CP033898_1_2130584_2132251

18. fatty-acid-CoA ligase (hexanoate transport via vectoral Co-A coupling) (rxn08456_c0), EC 6.2.1.3
   ATP [cytosol] + CoA [cytosol] + H+ [extracellular space] + Hexanoate [extracellular space] => PPi [cytosol] + 2 H+ [cytosol] + AMP [cytosol] + Hexanoyl-CoA [cytosol]
   Genes: NZ_CP033898_1_2130584_2132251

19. fatty-acid-CoA ligase (octanoate transport via vectoral Co-A coupling) (rxn08457_c0), EC 6.2.1.3
   ATP [cytosol] + CoA [cytosol] + H+ [extracellular space] + octanoate [extracellular space] => PPi [cytosol] + 2 H+ [cytosol] + AMP [cytosol] + Octanoyl-CoA [cytosol]
   Genes: NZ_CP033898_1_2130584_2132251

20. octanoyl-CoA ligase (rxn09444_c0), EC 6.2.1.3
   ATP + CoA + octanoate => PPi + H+ + AMP + Octanoyl-CoA  (cytosol)
   Genes: NZ_CP033898_1_2130584_2132251

21. fatty-acid--CoA ligase (octadecynoate) (rxn09447_c0), EC 6.2.1.3
   ATP + CoA + octadecynoate => PPi + AMP + Octadecynoyl-CoA  (cytosol)
   Genes: NZ_CP033898_1_2130584_2132251

22. acyl-coenzyme A ligase (rxn09449_c0), EC 6.2.1.3
   ATP + CoA + ocdca => PPi + H+ + AMP + strcoa  (cytosol)
   Genes: NZ_CP033898_1_2130584_2132251

23. acyl-coenzyme A ligase (rxn09452_c0), EC 6.2.1.3
   ATP + CoA + ddca => PPi + H+ + AMP + Lauroyl-CoA  (cytosol)
   Genes: NZ_CP033898_1_2130584_2132251

24. fatty-acid--CoA ligase (decanoate), peroxisomal (rxn09453_c0), EC 6.2.1.3
   ATP + CoA + Decanoate => PPi + H+ + AMP + Decanoyl-CoA  (cytosol)
   Genes: NZ_CP033898_1_2130584_2132251

25. fatty-acid--CoA ligase (Iso-C16:1) (rxn10019_c0), EC 6.2.1.3
   ATP + CoA + Fatty acid (Iso-C16:1) <=> PPi + H+ + AMP + Iso-C16:1 CoA  (cytosol)
   Genes: NZ_CP033898_1_2130584_2132251

26. fatty-acid--CoA ligase (anteiso-C17:1) (rxn10020_c0), EC 6.2.1.3
   ATP + CoA + Fatty acid (Anteiso-C17:1) <=> PPi + H+ + AMP + Anteiso-C17:1 CoA  (cytosol)
   Genes: NZ_CP033898_1_2130584_2132251

27. fatty-acid--CoA ligase (Iso-C17:1) (rxn10021_c0), EC 6.2.1.3
   ATP + CoA + Fatty acid (Iso-C17:1) <=> PPi + H+ + AMP + Iso-C17:1 CoA  (cytosol)
   Genes: NZ_CP033898_1_2130584_2132251

28. fatty-acid--CoA ligase (Iso-C14:0) (rxn10404_c0), EC 6.2.1.3
   ATP + CoA + fa1 => PPi + AMP + Iso-C14:0 CoA  (cytosol)
   Genes: NZ_CP033898_1_2130584_2132251

29. fatty-acid--CoA ligase (anteiso-C15:0) (rxn10405_c0), EC 6.2.1.3
   ATP + CoA + fa4 => PPi + AMP + Anteiso-C15:0 CoA  (cytosol)
   Genes: NZ_CP033898_1_2130584_2132251

30. fatty-acid--CoA ligase (Iso-C15:0) (rxn10406_c0), EC 6.2.1.3
   ATP + CoA + fa3 => PPi + AMP + Iso-C15:0 CoA  (cytosol)
   Genes: NZ_CP033898_1_2130584_2132251

31. fatty-acid--CoA ligase (Iso-C16:0) (rxn10407_c0), EC 6.2.1.3
   ATP + CoA + fa6 => PPi + AMP + Iso-C16:0 CoA  (cytosol)
   Genes: NZ_CP033898_1_2130584_2132251

32. fatty-acid--CoA ligase (Iso-C17:0) (rxn10409_c0), EC 6.2.1.3
   ATP + CoA + fa11 => PPi + AMP + Iso-C17:0 CoA  (cytosol)
   Genes: NZ_CP033898_1_2130584_2132251

33. acyl coa transferase (c18:1(c9)) (rxn12282_c0), EC 6.2.1.3
   ATP + CoA + Oleate => PPi + H+ + AMP + cis-octadec-9-enoyl-coa  (cytosol)
   Genes: NZ_CP033898_1_2130584_2132251